Vesicle trafficking > endocytic trafficking > ESCRT-mediated sorting > ESCRT-II complex
Lotus japonicus, MapMan bin assignment (PLAZA 5.0)

Identifier: 22.4.1.2
Parent bin: Vesicle trafficking > endocytic trafficking > ESCRT-mediated sorting
Child terms with annotated genes: Vesicle trafficking > endocytic trafficking > ESCRT-mediated sorting > ESCRT-II complex > component VPS22 (1); Vesicle trafficking > endocytic trafficking > ESCRT-mediated sorting > ESCRT-II complex > component VPS25 (1); Vesicle trafficking > endocytic trafficking > ESCRT-mediated sorting > ESCRT-II complex > component VPS36 (1)

Vesicle trafficking > endocytic trafficking > ESCRT-mediated sorting > ESCRT-II complex > component VPS22 (1):
Lj6g0016495

Vesicle trafficking > endocytic trafficking > ESCRT-mediated sorting > ESCRT-II complex > component VPS25 (1):
- Lj2g0021996

Vesicle trafficking > endocytic trafficking > ESCRT-mediated sorting > ESCRT-II complex > component VPS36 (1):
- Lj3g0016494
